# Lipid metabolism > glycerolipid biosynthesis > phosphatidate > plastidial phosphatidate biosynthesis > dihydroxyacetone phosphate reductase (SFD1)

Organism: Dioscorea dumetorum
Source: MapMan bin assignment (PLAZA 5.0)

Genes assigned to this bin (4):
- DDU334G0003
- DDU743G0259
- DDU324G0002
- DDU475G0001

Identifier: 5.2.1.1.1
Parent bin: Lipid metabolism > glycerolipid biosynthesis > phosphatidate > plastidial phosphatidate biosynthesis
